Pathway: C5-Branched dibasic acid metabolism - Algibacter luteus
KEGG pathway alut00660
Organism: Algibacter luteus (Prokaryotes > Bacteria > Bacteroidota > Algibacter)
Derived from the reference map by orthology, which does not show that the pathway is active here.
Only part of this genome's gene assignments is listed here.
Class: Metabolism > Carbohydrate metabolism

Isoleucine biosynthesis, pyruvate => 2-oxobutanoate (module M00535, complete in this genome):
Step 1: Pyruvate => (R)-2-Methylmalate. Acetyl-CoA + Pyruvate + H2O <=> (R)-2-Methylmalate + CoA (R07399, EC 2.3.3.21). Catalysed by (R)-citramalate synthase: O5O44_09380.
Step 2: (R)-2-Methylmalate <=> 2-Methylmaleate. (R)-2-Methylmalate <=> 2-Methylmaleate + H2O (R03896, EC 4.2.1.35). Catalysed by 3-isopropylmalate/(R)-2-methylmalate dehydratase large subunit: leuC (O5O44_09390); 3-isopropylmalate/(R)-2-methylmalate dehydratase small subunit: leuD (O5O44_09385).
Step 3: 2-Methylmaleate <=> D-erythro-3-Methylmalate. 2-Methylmaleate + H2O <=> D-erythro-3-Methylmalate (R03898, EC 4.2.1.35). Catalysed by 3-isopropylmalate/(R)-2-methylmalate dehydratase large subunit: leuC; 3-isopropylmalate/(R)-2-methylmalate dehydratase small subunit: leuD.
Step 4: D-erythro-3-Methylmalate <=> 2-Oxobutanoate. 2-Oxobutanoate + CO2 + NADH + H+ <=> D-erythro-3-Methylmalate + NAD+ (R00994, EC 1.1.1.85). Catalysed by 3-isopropylmalate dehydrogenase: leuB (O5O44_09375), leuB (O5O44_15755).

Further reactions:
* Pyruvate => (S)-2-Acetolactate. (S)-2-Acetolactate + CO2 <=> 2 Pyruvate (R00226, EC 2.2.1.6). Catalysed by acetolactate synthase I/II/III large subunit: ilvB (O5O44_15900); acetolactate synthase I/III small subunit: ilvN (O5O44_15895).
* Itaconate <=> Itaconyl-CoA. ATP + Itaconate + CoA <=> ADP + Orthophosphate + Itaconyl-CoA (R02404, EC 6.2.1.5). Catalysed by succinyl-CoA synthetase alpha subunit: sucD (O5O44_09505); succinyl-CoA synthetase beta subunit: sucC (O5O44_06510).

Modules complete in this genome:
* Isoleucine biosynthesis, pyruvate => 2-oxobutanoate (M00535)
